Urea cycle in Clostridium niameyense DSM 100441
Subsystem of AGORA2 Clostridium niameyense DSM 100441, a genome-scale metabolic model of Clostridium niameyense DSM 100441, version 2.01. It holds 4 reactions and 4 genes.

1. N-acetylglutamate synthase (ACGS), EC 2.3.1.1
   Acetyl-CoA + L-glutamate => N-acetyl-L-glutamate(2-) + CoA + H+  (cytosol)
   Genes: BN1711_RS01545 or BN1711_RS06510

2. Acetylornithine deacetylase, reversible (ACODAr), EC 3.5.1.14, 3.5.1.16
   N(2)-acetyl-L-ornithine + H2O <=> Acetate + Ornithine  (cytosol)
   Genes: BN1711_RS01895

3. ornithine carbamoyltransferase (OCBT), EC 2.1.3.3
   Carbamoyl phosphate + Ornithine <=> L-citrulline + H+ + phosphate  (cytosol)
   Genes: BN1711_RS04935

4. L-Glutamate 5-Semialdehyde Dehydratase (Spontaneous) (G5SADs)
   L-Glutamate 5-semialdehyde => 1-Pyrroline-5-carboxylate + H2O + H+  (cytosol)

Genes: BN1711_RS01545, BN1711_RS06510, BN1711_RS01895, BN1711_RS04935